Protein translocation > nucleus > nucleocytoplasmic transport > nuclear transport receptor activities > import karyopherin (IMB5)
Chenopodium quinoa, MapMan bin assignment (MapMan store resource 546)

Identifier: 23.5.2.1.5
Parent bin: Protein translocation > nucleus > nucleocytoplasmic transport > nuclear transport receptor activities

Genes assigned to this bin (2):
- aur62007774-ra
- aur62002966-ra
